Ccne1
Organism: Mus musculus (translated from human by orthology)
Identifier: Q61457
Protein name: G1/S-specific cyclin-E1

Regulation collected from pathway and interaction resources:
1. Cdk2 (Cyclin-dependent kinase 2) inhibits Ccne1 [BioGRID, CancerCellMap, Cui2007, DIP, HINT, HPRD, HPRD-phos, IntAct, KEGG, Kinexus, NetPath, NetworKIN, PhosphoPoint, PhosphoSite, SIGNOR, SPIKE, Sparser, Wang, dbPTM, iPTMnet, phosphoELM; PMID 10827081, 15004009, 17970072, 21372285, 28137908, 12144826, 19470470, 24358021, 10330164, 10359664, 11433299, 15469821, 15660127, 15735718, 15980415, 16096642, 16223725, 16431923, 17254967, 21092281, 21241890, 23853094, 25852190, 27496135, 33961781, 34110834, 35271311, 36923916, 7799941, 8560263, 8647086, 8662825, 8756624, 9632134, 9840943, 14536078, 18691976, 1388288, 15364936, 17570479, 8861947, 10477583, 10809788, 10962581, 8643455, 10500095, 10652300, 11237742, 19561641, 22558078, 17145710]
2. Cdkn1b (Cyclin-dependent kinase inhibitor 1B) inhibits Ccne1 [ELM, HINT, IntAct, LMPID, Lit-BM-17, SPIKE, Wang; PMID 12501191, 31831640, 7753174, 8684460, 9488039, 10393546, 11940657, 15469821, 17254966, 17254967, 19470470, 31822694, 33961781, 34591612, 8756624, 9192873, 9632134, 25241761, 12529437, 17293600, 20837141, 27175940, 8891332, 8978686, 9218599, 9311993, 9660939, 9716181, 9891079, 17145710]
3. Cdkn1a (Cyclin-dependent kinase inhibitor 1) inhibits Ccne1 [Cui2007, DIP, ELM, HINT, HPRD, IntAct, LMPID, Lit-BM-17, SPIKE, Wang; PMID 8242751, 11438644, 31831640, 8637717, 16765349, 30833792, 33961781, 8662825, 8756624, 9632134, 21988832, 25241761, 11477082, 12839982, 13678583, 17293600, 23443559, 8891332, 9218599, 9380407, 9472014, 9660939, 9716181, 17145710]
4. Fbxw7 inhibits (majority of sources) or activates Ccne1 [BioGRID, Cui2007, DOMINO, HINT, HPRD, IntAct, LMPID, Lit-BM-17, SIGNOR, SPIKE, Wang; PMID 15980150, 16818231, 11533444, 11565034, 14536078, 14999283, 16338364, 17434132, 19956254, 21070969, 24298052, 28850619, 31868589, 32051583, 33288957, 11565033, 35512704, 15364936, 17298674, 17646408, 18559665, 22388891, 28209614, 12824889]
5. Gsk3b (Glycogen synthase kinase-3 beta) inhibits (majority of sources) or activates Ccne1 [ACSN, HPRD, HPRD-phos, Kinexus, Lit-BM-17, NetworKIN, PhosphoNetworks, PhosphoPoint, PhosphoSite, SIGNOR, SPIKE, iPTMnet, phosphoELM; PMID 11124803, 11967263, 12459251, 12615961, 14536078, 14663202, 15020233, 15465828, 16039586, 16131838, 16944320, 20537194, 8524413, 8861947, 9832503, 18691976, 15364936, 17570479, 25241761, 19561641, 18319725]
6. Skp2 (S-phase kinase-associated protein 2) inhibits Ccne1 [ACSN, BioGRID, HINT, HPRD, SIGNOR, Wang; PMID 11900249, 12648680, 15459660, 15703371, 16697054, 17884153, 18931676, 19270156, 19622404, 19686080, 19809470, 19847258, 11237742, 22959436, 10790373]
7. Btrc (F-box/WD repeat-containing protein 1A) acts on Ccne1 [ACSN, HINT; PMID 11900249, 12648680, 15459660, 15703371, 16697054, 17884153, 18931676, 19270156, 19622404, 19686080, 19809470, 19847258, 18851830, 23453757]
8. Cdc25a (M-phase inducer phosphatase 1) activates Ccne1 [ACSN, HINT, HPRD, LMPID, Wang; PMID 1075565, 15279786, 17303408, 17568790, 17660363, 18073536, 18590585, 18786381, 7575488, 20530684, 8617791, 9234691]
9. Cul1 (Cullin-1) activates Ccne1 [ACSN, Wang; PMID 11900249, 12648680, 15459660, 15703371, 16697054, 17884153, 18931676, 19270156, 19622404, 19686080, 19809470, 19847258]
10. Rbx1 (E3 ubiquitin-protein ligase RBX1) inhibits Ccne1 [ACSN, Wang; PMID 11900249, 12648680, 15459660, 15703371, 16697054, 17884153, 18931676, 19270156, 19622404, 19686080, 19809470, 19847258]
11. Skp1 (S-phase kinase-associated protein 1) activates Ccne1 [ACSN, Wang; PMID 11900249, 12648680, 15459660, 15703371, 16697054, 17884153, 18931676, 19270156, 19622404, 19686080, 19809470, 19847258]
12. Rb1 (Retinoblastoma-associated protein) activates Ccne1 [Cui2007, HINT; PMID 10359664, 10486249, 10499802, 12676926, 8647086, 9053846, 9139732, 9190208, 9885575]
13. Cdk1 (Cyclin-dependent kinase 1) acts on Ccne1 [DIP, HPRD, PhosphoPoint, PhosphoSite; PMID 1833068, 1388288, 14536078, 15364936, 17218276, 17434132, 28137908]
14. Wee1 (Wee1-like protein kinase) activates Ccne1 [ACSN, SPIKE; PMID 15279786, 17303408, 17660363, 18590585, 7575488, 18319725]
15. Prkn (E3 ubiquitin-protein ligase parkin) inhibits (majority of sources) or activates Ccne1 [HINT, SPIKE; PMID 19946270, 24793136, 12628165, 15194120, 20418918]
16. E2f1 (Transcription factor E2F1) activates Ccne1 [ACSN, HINT, InnateDB, Wang; PMID 8618861, 18687693, 21653699]
17. E2f3 activates Ccne1 [ACSN; PMID 10733529, 15014447, 8618861]
18. Rbl1 (Retinoblastoma-like protein 1) inhibits (majority of sources) or activates Ccne1 [CancerCellMap, Cui2007, HPRD, NetPath, SPIKE, Wang; PMID 8643455, 8230483, 18319725]
19. E2f7 (Transcription factor E2F7) inhibits Ccne1 [ACSN, SPIKE, Wang; PMID 14633988, 18319725]
20. E2f8 (Transcription factor E2F8) inhibits Ccne1 [ACSN, SPIKE; PMID 16179649, 18319725]
21. Gde1 (Glycerophosphodiester phosphodiesterase 1) inhibits Ccne1 [SPIKE; PMID 19117988, 21741842]
22. Gsk3a (Glycogen synthase kinase-3 alpha) acts on Ccne1 [HPRD, PhosphoNetworks, PhosphoPoint, PhosphoSite, iPTMnet, phosphoELM; PMID 14536078, 8861947]
23. Mapk1 (Mitogen-activated protein kinase 1) acts on Ccne1 [NetPath, NetworKIN; PMID 17570479, 10962581]
24. Rbl2 (Retinoblastoma-like protein 2) inhibits Ccne1 [HPRD, SPIKE; PMID 8253383, 18319725]
25. Uhrf2 (E3 ubiquitin-protein ligase UHRF2) inhibits Ccne1 [IntAct, Lit-BM-17, SIGNOR; PMID 21952639, 15178429]
26. Atm (Serine-protein kinase ATM) acts on Ccne1 [SPIKE; PMID 17525332]
27. Ccnd3 (G1/S-specific cyclin-D3) activates Ccne1 [SPIKE; PMID 16609025]
28. E2f2 (Transcription factor E2F2) activates Ccne1 [ACSN; PMID 8618861]
29. Rhobtb3 (Rho-related BTB domain-containing protein 3) inhibits Ccne1 [SIGNOR; PMID 24145166]
30. Signalling regulators without a cited paper, each activates Ccne1: Cdc34, Psmb6, Tfdp1 [Cui2007, Wang]; Cdc6, Crebbp, E2f5, Ebna1bp2, Ep300, Myc, Nmi, Pkmyt1, Plk3, Rhoa, Stat5a, Stat5b, Tfdp2 [Wang]
31. Signalling regulators without a cited paper, each inhibits Ccne1: Hdac1, Prmt5, Rbbp4, Wt1 [Wang]
32. Signalling regulators without a cited paper, each acts on Ccne1: Prkch [PhosphoPoint]
33. E2f1 (Transcription factor E2F1) induces transcription of Ccne1 [ARACNe-GTEx, DoRothEA-A, ExTRI, GOA, KEGG, NTNU.Curated, PAZAR, RegNetwork, SIGNOR, TFactS, TRED, TRRUST, DoRothEA confidence A; PMID 10504464, 1059478, 10594784, 11526499, 12565705, 14618416, 17471231, 19564413, 20220142, 20410059, 21454377, 21653699, 22185819, 23518498, 23543735, 24335704, 7623816, 8618861, 8649818, 8668155]
34. Myc (Myc proto-oncogene protein) induces transcription of Ccne1 [ExTRI, GEREDB, SIGNOR, TFactS, TRRUST, DoRothEA confidence A; PMID 11509615, 11983916, 14519204, 18802399, 20607601, 22583478, 9188852]
35. Tfdp1 (Transcription factor Dp-1) induces transcription of Ccne1 [ExTRI, KEGG, ReMap, SIGNOR, TRRUST, DoRothEA confidence A; PMID 10756032, 12029633, 14618416, 18687693, 24335704]
36. E2f2 (Transcription factor E2F2) induces transcription of Ccne1 [ARACNe-GTEx, ExTRI, GEREDB, KEGG, NTNU.Curated, SIGNOR, DoRothEA confidence D; PMID 18355447, 19798698, 8649818]
37. Nr5a2 induces transcription of Ccne1 [ExTRI, NTNU.Curated, TRRUST, DoRothEA confidence D; PMID 15327767, 19041685]
38. Prox1 (Prospero homeobox protein 1) induces transcription of Ccne1 [ExTRI, TFactS, TRRUST, DoRothEA confidence D; PMID 19210544, 21040746]
39. Sp1 induces transcription of Ccne1 [ExTRI, NTNU.Curated; PMID 15818598, 16516150]
40. Wt1 represses transcription of Ccne1 [ExTRI, GEREDB, TRRUST, DoRothEA confidence D; PMID 11919196, 16698800]
41. Arnt (Aryl hydrocarbon receptor nuclear translocator) represses transcription of Ccne1 [SIGNOR, TRRUST, DoRothEA confidence D; PMID 21544813]
42. Cbx7 represses transcription of Ccne1 [TRRUST; PMID 22214847]
43. E2f3 induces transcription of Ccne1 [ExTRI, NTNU.Curated; PMID 14627988]
44. E2f4 (Transcription factor E2F4) induces transcription of Ccne1 [ExTRI, NTNU.Curated, PAZAR, DoRothEA confidence D; PMID 10756032]
45. Ep300 (Histone acetyltransferase p300) induces transcription of Ccne1 [TRRUST; PMID 12414652]
46. Esr2 (Estrogen receptor beta) represses transcription of Ccne1 [ExTRI, NTNU.Curated; PMID 15947116]
47. Ewsr1 induces transcription of Ccne1 [ExTRI, NTNU.Curated; PMID 15818598]
48. Ezh2 (Histone-lysine N-methyltransferase EZH2) induces transcription of Ccne1 [TRRUST; PMID 20132185]
49. Fli1 (Friend leukemia integration 1 transcription factor) induces transcription of Ccne1 [ExTRI, NTNU.Curated; PMID 15818598]
50. Hdac2 represses transcription of Ccne1 [TRRUST; PMID 22214847]
51. Hes1 (Transcription factor HES-1) represses transcription of Ccne1 [Pavlidis2021; PMID 15467735]
52. Irf1 (Interferon regulatory factor 1) represses transcription of Ccne1 [TRRUST, DoRothEA confidence D; PMID 22200613]
53. Klf4 (Krueppel-like factor 4) represses transcription of Ccne1 [ExTRI, GEREDB, NTNU.Curated; PMID 15806166]
54. Klf5 (Krueppel-like factor 5) induces transcription of Ccne1 [ExTRI, NTNU.Curated; PMID 22584587]
55. Mycn (N-myc proto-oncogene protein) induces transcription of Ccne1 [ExTRI, NTNU.Curated; PMID 22120721]
56. Nanog (Homeobox protein NANOG) induces transcription of Ccne1 [NTNU.Curated; PMID 22378194]
57. Nkx6-1 (Homeobox protein Nkx-6.1) induces transcription of Ccne1 [ExTRI, NTNU.Curated; PMID 24706823]
58. Nr2f2 (COUP transcription factor 2) induces transcription of Ccne1 [ExTRI, NTNU.Curated; PMID 19210544]
59. Nr4a1 (Nuclear receptor subfamily 4 group A member 1) induces transcription of Ccne1 [NTNU.Curated; PMID 24706823]
60. Rela (Transcription factor p65) represses transcription of Ccne1 [ExTRI, NTNU.Curated; PMID 20385564]
61. Runx2 (Runt-related transcription factor 2) represses transcription of Ccne1 [ExTRI, NTNU.Curated; PMID 14500368]
62. Satb1 induces transcription of Ccne1 [ExTRI, NTNU.Curated; PMID 23686316]
63. Sox2 induces transcription of Ccne1 [Pavlidis2021; PMID 22469032]
64. Stox1 (Storkhead-box protein 1) induces transcription of Ccne1 [GOA; PMID 22253775]
65. Tcf19 represses transcription of Ccne1 [TRRUST; PMID 15051733]
66. Tp73 (Tumor protein p73) induces transcription of Ccne1 [ExTRI, NTNU.Curated; PMID 11526499]
67. Zhx2 (Zinc fingers and homeoboxes protein 2) represses transcription of Ccne1 [ExTRI, TRRUST, DoRothEA confidence D; PMID 22406477]
68. Transcription factors without a cited paper, each regulates transcription of Ccne1: Cebpa [PAZAR, RegNetwork, TRED, DoRothEA confidence A]
69. Phosphorylation at Thr74 by Gsk3b [HPRD, KEA, PhosphoSite, SIGNOR, phosphoELM; PMID 14536078]
70. Phosphorylation at Ser385 by Cdk2 [HPRD, KEA, PhosphoSite, SIGNOR, phosphoELM; PMID 14536078, 15364936, 19561641]
71. Phosphorylation at Thr393 by Cdk2 [HPRD, KEA, PhosphoSite, SIGNOR, phosphoELM; PMID 14536078, 15364936, 17570479, 8861947, 19561641]; Gsk3b [HPRD, KEA, PhosphoNetworks, PhosphoSite, SIGNOR, phosphoELM; PMID 14536078, 18691976, 8861947, 15364936, 17570479]; Gsk3a [HPRD, KEA, PhosphoNetworks, PhosphoSite, phosphoELM; PMID 14536078, 8861947]
72. Phosphorylation at Ser397 by Cdk2 [SIGNOR; PMID 14536078]
73. Binding partners, no direction known: Ar [CancerCellMap, HPRD, NetPath, SPIKE, Wang; PMID 10953010, 16713569]; Ccne1 [HINT, NetPath; PMID 23853094, 10477583, 10962581, 8643455]; Cul3 [HPRD, Lit-BM-17; PMID 10500095, 17192413, 27477274]; H1-5 [BioGRID, HINT; PMID 19318554, 15514162, 15670215, 8662825]; Mre11 [HPRD, SPIKE; PMID 12607005, 17145710]; Nbn [HPRD, SPIKE; PMID 12607005, 17145710]; Npat [BioGRID, LMPID; PMID 15555599, 10995387]; Pcna [Cui2007, Wang]; Pin1 [HPRD, SPIKE; PMID 16223725, 17145710]; Pin1rt1 [HPRD, SPIKE; PMID 16223725, 17145710]; Smarca4 [BioGRID, HPRD; PMID 11085541, 9891079]; Ubb [Cui2007, Wang]